Purine nucleoside salvage in Devosia soli

Class: Purine metabolism. Proteins placed by automatic annotation (unreviewed entries).

Other members. Genes: GGR20_003454 (A0A7W6ND40)
